Organism: Fragaria vesca
Source: MapMan bin assignment (PLAZA 5.0)

Uridylyltransferase (2):
FvH4_7g23070, FvH4_7g23071

Uridylyltransferase (1):
FvH4_7g12540

MapMan bin: RNA processing > mRNA silencing > miRNA pathway > miRNA uridylation and cytidylation
Identifier: 16.9.2.9
Parent bin: RNA processing > mRNA silencing > miRNA pathway
Child terms with annotated genes: RNA processing > mRNA silencing > miRNA pathway > miRNA uridylation and cytidylation > uridylyltransferase (HESO1) (2); RNA processing > mRNA silencing > miRNA pathway > miRNA uridylation and cytidylation > uridylyltransferase (URT1) (1)
